# Redox homeostasis > glutathione-based redox regulation > glutathione S-transferase activities

Organism: Glycine max
Source: MapMan bin assignment (PLAZA 5.0)

Redox homeostasis > glutathione-based redox regulation > glutathione S-transferase activities > class zeta glutathione S-transferase (3):
LOC100526991, GSTZ1, GSTZ3

Redox homeostasis > glutathione-based redox regulation > glutathione S-transferase activities > class theta glutathione S-transferase (4):
GSTT3, GSTT2, LOC100795797, GSTT1

Redox homeostasis > glutathione-based redox regulation > glutathione S-transferase activities > class tau glutathione S-transferase (55):
- Glyma.02G024700
- Glyma.06G099000
- Glyma.06G193400
- Glyma.07G140300
- Glyma.07G140551
- Glyma.07G140700
- Glyma.08G175050
- Glyma.13G129100
- Glyma.20G197600
- GST3 (lactoylglutathione lyase)
- GSTa (2,4-D inducible glutathione S-transferase)
- GSTU1 (tau class glutathione S-transferase)
- GSTU13 (glutathione S-transferase GST 13)
- GSTU17 (glutathione S-transferase GST 17)
- GSTU24 (probable glutathione S-transferase)
- GSTU27 (glutathione S-transferase GST 6)
- GSTU28 (tau class glutathione S-transferase)
- GSTU30 (glutathione S-transferase GST 8)
- GSTU37 (glutathione S-transferase GST 9)
- GSTU38 (tau class glutathione S-transferase)
- GSTU4 (tau class glutathione S-transferase)
- GSTU41 (glutathione S-transferase)
- GSTU42 (glutathione S-transferase GST 15)
- GSTU43 (tau class glutathione S-transferase)
- GSTU47 (glutathione transferase)
- GSTU50 (tau class glutathione S-transferase)
- GSTU58 (tau class glutathione S-transferase)
- GSTU60 (tau class glutathione S-transferase)
- GSTU62 (glutathione S-transferase GST 18)
- GSTU8 (glutathione S-transferase U17-like)
- GSTU9 (glutathione S-transferase GST 19)
- HSP26-A (Probable glutathione S-transferase)
- LOC100305870 (tau class glutathione S-transferase)
- LOC100306119 (tau class glutathione S-transferase)
- LOC100500361 (tau class glutathione S-transferase)
- LOC100775529 (probable glutathione S-transferase parC)
- LOC100781460 (glutathione S-transferase U25-like)
- LOC100782914 (tau class glutathione S-transferase)
- LOC100788517 (glutathione S-transferase U19)
- LOC100791741 (probable glutathione S-transferase)
- LOC100795880 (probable glutathione S-transferase)
- LOC100806714 (probable glutathione S-transferase)
- LOC100808141 (probable glutathione S-transferase)
- LOC100808374 (glutathione S-transferase U18-like)
- LOC100812340 (glutathione S-transferase U18)
- LOC100816011 (probable glutathione S-transferase)
- LOC100819805 (probable glutathione S-transferase)
- LOC106796199 (glutathione S-transferase 3)
- LOC547576 (glutathione S-transferase GST 5)
- LOC547578 (glutathione S-transferase GST 7)
- LOC547581 (glutathione S-transferase GST 12)
- LOC547583 (probable glutathione S-transferase)
- LOC548029 (glutathione S-transferase GST 11)
- LOC548030 (glutathione S-transferase GST 16)
- LOC548031 (glutathione S-transferase GST 20)

Redox homeostasis > glutathione-based redox regulation > glutathione S-transferase activities > class phi glutathione S-transferase (11):
LOC100775421, GSTF13, LOC100819783, LOC100796010, LOC100809406, GSTF1, LOC100812502, GSTF5, GSTF2, GST24, GSTF7

Redox homeostasis > glutathione-based redox regulation > glutathione S-transferase activities > class lambda glutathione S-transferase (6):
- Glyma.19G177001
- GSTL1 (glutathione S-transferase)
- GSTL2 (glutathione S-transferase L2)
- GSTL3 (glutathione S-transferase L3)
- LOC100775492 (glutathione S-transferase L3-like)
- LOC100793025 (glutathione S-transferase L3)

Redox homeostasis > glutathione-based redox regulation > glutathione S-transferase activities > class TCHQD glutathione S-transferase (3):
TCHQD1, TCHQD2, TCHQD3

Identifier: 10.3.3
Parent bin: Redox homeostasis > glutathione-based redox regulation
Child terms with annotated genes: Redox homeostasis > glutathione-based redox regulation > glutathione S-transferase activities > class zeta glutathione S-transferase (3); Redox homeostasis > glutathione-based redox regulation > glutathione S-transferase activities > class theta glutathione S-transferase (4); Redox homeostasis > glutathione-based redox regulation > glutathione S-transferase activities > class tau glutathione S-transferase (55); Redox homeostasis > glutathione-based redox regulation > glutathione S-transferase activities > class phi glutathione S-transferase (11); Redox homeostasis > glutathione-based redox regulation > glutathione S-transferase activities > class lambda glutathione S-transferase (6); Redox homeostasis > glutathione-based redox regulation > glutathione S-transferase activities > class TCHQD glutathione S-transferase (3)
